D-ribose degradation in Loigolactobacillus coryniformis subsp. torquens DSM 20004 = KCTC 3535

Class: Carbohydrate metabolism. Proteins placed by automatic annotation (unreviewed entries).

Sub-pathway: D-ribose 5-phosphate from beta-D-ribopyranose
Step 2 of 2: ribokinase (EC 2.7.1.15). Genes: rbsK (LC20004_01445, A0A2D1KKK2)
  D-ribose + ATP = D-ribose 5-phosphate + ADP + H(+) [RHEA:13697]
